A KEGG organism pathway
Organism: Carboxydothermus hydrogenoformans (Prokaryotes > Bacteria > Clostridia > Carboxydothermus)
Genes are placed on KEGG's reference pathway by orthology. The organism may not use every step.

Reaction sequence 1 (genes listed for only part of it)
1) CO2 + D-Ribulose 1,5-bisphosphate => 3-Phospho-D-glycerate. Reaction R00024. No gene is listed for this step.
2) 3-Phospho-D-glycerate => 3-Phospho-D-glyceroyl phosphate. ATP + 3-Phospho-D-glycerate <=> ADP + 3-Phospho-D-glyceroyl phosphate (R01512, EC 2.7.2.3). Catalysed by phosphoglycerate kinase: pgk (CHY_0281).
3) 3-Phospho-D-glyceroyl phosphate => D-Glyceraldehyde 3-phosphate. D-Glyceraldehyde 3-phosphate + Orthophosphate + NAD+ <=> 3-Phospho-D-glyceroyl phosphate + NADH + H+ (R01061, EC 1.2.1.12). Catalysed by glyceraldehyde 3-phosphate dehydrogenase (phosphorylating): gap (CHY_0280).
4) D-Glyceraldehyde 3-phosphate <=> Glycerone phosphate (R01015, EC 5.3.1.1). Catalysed by triosephosphate isomerase (TIM): tpiA (CHY_0282).
5) D-Glyceraldehyde 3-phosphate + Glycerone phosphate => D-Fructose 1,6-bisphosphate. D-Fructose 1,6-bisphosphate <=> Glycerone phosphate + D-Glyceraldehyde 3-phosphate (R01068, EC 4.1.2.13). Catalysed by fructose-bisphosphate aldolase, class II: fba (CHY_0128).
6) D-Fructose 1,6-bisphosphate => D-Fructose 6-phosphate. D-Fructose 1,6-bisphosphate + H2O <=> D-Fructose 6-phosphate + Orthophosphate (R00762, EC 3.1.3.11). Catalysed by fructose-1,6-bisphosphatase II: glpX (CHY_0787).
7) D-Fructose 6-phosphate + D-Glyceraldehyde 3-phosphate <=> D-Erythrose 4-phosphate + D-Xylulose 5-phosphate (R01067, EC 2.2.1.1). Catalysed by transketolase: CHY_0165, CHY_0166.
8) D-Erythrose 4-phosphate + Glycerone phosphate => Sedoheptulose 1,7-bisphosphate. Sedoheptulose 1,7-bisphosphate <=> Glycerone phosphate + D-Erythrose 4-phosphate (R01829, EC 4.1.2.13). Catalysed by fructose-bisphosphate aldolase, class II: fba.
9) From the product of step 7: D-Erythrose 4-phosphate + D-Fructose 6-phosphate => Sedoheptulose 7-phosphate + D-Glyceraldehyde 3-phosphate. Sedoheptulose 7-phosphate + D-Glyceraldehyde 3-phosphate <=> D-Erythrose 4-phosphate + D-Fructose 6-phosphate (R08575, EC 2.2.1.2). Catalysed by transaldolase: CHY_0129.
10) From the product of step 8: Sedoheptulose 1,7-bisphosphate => Sedoheptulose 7-phosphate. Reaction R01845. No gene is listed for this step.
11) Sedoheptulose 7-phosphate + D-Glyceraldehyde 3-phosphate <=> D-Ribose 5-phosphate + D-Xylulose 5-phosphate (R01641, EC 2.2.1.1). Catalysed by transketolase: CHY_0165, CHY_0166.
12) D-Ribose 5-phosphate <=> D-Ribulose 5-phosphate (R01056, EC 5.3.1.6). Catalysed by ribose 5-phosphate isomerase B: rpiB (CHY_2558).
13) From the product of step 11: D-Xylulose 5-phosphate => D-Ribulose 5-phosphate. D-Ribulose 5-phosphate <=> D-Xylulose 5-phosphate (R01529, EC 5.1.3.1). Catalysed by ribulose-phosphate 3-epimerase: rpe (CHY_1476).
14) D-Ribulose 5-phosphate => D-Ribulose 1,5-bisphosphate. Reaction R01523. No gene is listed for this step.

Further reactions
  Pyruvate => Phosphoenolpyruvate. ATP + Pyruvate + Orthophosphate <=> AMP + Phosphoenolpyruvate + Diphosphate (R00206, EC 2.7.9.1). Catalysed by pyruvate, orthophosphate dikinase: ppdK (CHY_0443).

Compounds on the reference map, across all species
H2O; CO2; Pyruvate; Oxaloacetate; L-Alanine; L-Aspartate; Phosphoenolpyruvate; D-Fructose 6-phosphate; Glycerone phosphate; D-Ribose 5-phosphate; D-Glyceraldehyde 3-phosphate; (S)-Malate; 3-Phospho-D-glycerate; D-Ribulose 5-phosphate; D-Xylulose 5-phosphate; 3-Phospho-D-glyceroyl phosphate; D-Erythrose 4-phosphate; D-Fructose 1,6-bisphosphate; Sedoheptulose 1,7-bisphosphate; D-Ribulose 1,5-bisphosphate; Sedoheptulose 7-phosphate

The pathway described above: Carbon fixation in photosynthetic organisms - Carboxydothermus hydrogenoformans
KEGG pathway chy00710
Class: Metabolism > Energy metabolism

Related pathways
  Glycolysis / Gluconeogenesis; Phenylalanine, tyrosine and tryptophan biosynthesis; Glyoxylate and dicarboxylate metabolism; Other carbon fixation pathways
